Sphingolipid metabolism in Brachypodius melanocephalos

Class: Lipid metabolism. Proteins placed by automatic annotation (unreviewed entries).

Member: sphingomyelin phosphodiesterase (EC 3.1.4.12). Genes: Smpd3 (BRAATR_R01799, A0A7K7LVP5)
  a sphingomyelin + H2O = phosphocholine + an N-acylsphing-4-enine + H(+) [RHEA:19253]
  an N-(acyl)-sphingosylphosphocholine + H2O = an N-acyl-sphingoid base + phosphocholine + H(+) [RHEA:45300]
  1-O-octadecyl-sn-glycero-3-phosphocholine + H2O = 1-O-octadecyl-sn-glycerol + phosphocholine + H(+) [RHEA:39923]
  a sphingosylphosphocholine + H2O = a sphingoid base + phosphocholine + H(+) [RHEA:45296]
  1-hexadecanoyl-sn-glycero-3-phosphocholine + H2O = 1-hexadecanoyl-sn-glycerol + phosphocholine + H(+) [RHEA:41119]
  N-(hexadecanoyl)-sphing-4-enine-1-phosphocholine + H2O = N-hexadecanoylsphing-4-enine + phosphocholine + H(+) [RHEA:45644]
  N-(15Z-tetracosenoyl)sphing-4-enine-1-phosphocholine + H2O = N-(15Z-tetracosenoyl)-sphing-4-enine + phosphocholine + H(+) [RHEA:45320]
  N-(tetracosanoyl)-sphing-4-enine-1-phosphocholine + H2O = N-tetracosanoyl-sphing-4-enine + phosphocholine + H(+) [RHEA:45324]
Member: ceramidase (EC 3.5.1.23). Genes: Acer1 (BRAATR_R03904, A0A7K7LUR6), Acer3 (BRAATR_R03476, A0A7K7M5W4)
  an N-acylsphing-4-enine + H2O = sphing-4-enine + a fatty acid [RHEA:20856]
  N-(9Z-octadecenoyl)-sphing-4-enine + H2O = sphing-4-enine + (9Z)-octadecenoate [RHEA:41299]
  an N-acylsphinganine + H2O = sphinganine + a fatty acid [RHEA:33551]
Member. Genes: Cers6 (BRAATR_R03782, A0A7K7LRN0), Cers2 (BRAATR_R02687, A0A7K7LVB3), Cers4 (BRAATR_R03829, A0A7K7M906), Cers5 (BRAATR_R07014, A0A7K7MEY4), Cers3 (BRAATR_R03410, A0A7K7MJS6)
  sphinganine + octadecanoyl-CoA = N-(octadecanoyl)-sphinganine + CoA + H(+) [RHEA:36547]
Other members. Genes: Sptssb_0 (BRAATR_R00413, A0A7K7LTR1), Sptssb_1 (BRAATR_R08901, A0A7K7LU82), Sptssa (BRAATR_R05669, A0A7K7LZ07)
